Folate metabolism in Bifidobacterium adolescentis BBMN23
Subsystem of AGORA2 Bifidobacterium adolescentis BBMN23, a genome-scale metabolic model of Bifidobacterium adolescentis BBMN23, version 2.01. It holds 20 reactions and 12 genes.

1. 4-amino-4-deoxychorismate synthase, EC 2.6.1.85
   chorismate + L-glutamine → 4-amino-4-deoxychorismate + L-glutamate  (cytosol)
   Genes: Bifidobacterium_adolescentis_BBMN23__.RAST.CDS.31
   MetaNetX MNXR30623

2. 4-aminobenzoate synthase, EC 4.1.3.38
   4-amino-4-deoxychorismate → 4-Aminobenzoate + proton + Pyruvate  (cytosol)
   Genes: Bifidobacterium_adolescentis_BBMN23__.RAST.CDS.71
   MetaNetX MNXR467

3. dihydropteroate synthase, EC 2.5.1.15
   2-Amino-4-hydroxy-6-hydroxymethyl-7,8-dihydropteridine + 4-Aminobenzoate → Dihydropteroate + Water  (cytosol)
   Genes: Bifidobacterium_adolescentis_BBMN23__.RAST.CDS.447
   MetaNetX MNXR1587

4. dihydrofolate synthase, EC 6.3.2.12
   ATP + Dihydropteroate + L-glutamate → ADP + 7,8-Dihydrofolate + proton + hydrogenphosphate  (cytosol)
   Genes: Bifidobacterium_adolescentis_BBMN23__.RAST.CDS.1236 and Bifidobacterium_adolescentis_BBMN23__.RAST.CDS.1236
   MetaNetX MNXR32670

5. dihydrofolate reductase, EC 1.5.1.3
   7,8-Dihydrofolate + Nicotinamide adenine dinucleotide phosphate ⇌ Folate + Nicotinamide adenine dinucleotide phosphate - reduced  (cytosol)
   Genes: Bifidobacterium_adolescentis_BBMN23__.RAST.CDS.425
   MetaNetX MNXR2269

6. Dihydrofolate Reductase, EC 1.5.1.3
   7,8-Dihydrofolate + proton + Nicotinamide adenine dinucleotide phosphate - reduced ⇌ Nicotinamide adenine dinucleotide phosphate + 5,6,7,8-Tetrahydrofolate  (cytosol)
   Genes: Bifidobacterium_adolescentis_BBMN23__.RAST.CDS.425
   Rhea 15012; KEGG R00939; MetaNetX MNXR97401

7. TetrahydrofolateL-glutamate gamma-ligase (ADP-forming), EC 6.3.2.17
   ATP + L-glutamate + 5,6,7,8-Tetrahydrofolate → ADP + proton + hydrogenphosphate + Tetrahydrofolyl-[Glu](2)  (cytosol)
   Genes: Bifidobacterium_adolescentis_BBMN23__.RAST.CDS.1236 and Bifidobacterium_adolescentis_BBMN23__.RAST.CDS.1236
   MetaNetX MNXR82872

8. Formate-Tetrahydrofolate Ligase, EC 6.3.2.17
   ATP + Formate + 5,6,7,8-Tetrahydrofolate → 10-Formyltetrahydrofolate + ADP + hydrogenphosphate  (cytosol)
   Genes: Bifidobacterium_adolescentis_BBMN23__.RAST.CDS.197
   MetaNetX MNXR2319

9. Folylpolyglutamate Synthetase (10Fthf), EC 6.3.2.17
   10-Formyltetrahydrofolate + ATP + 4 L-glutamate → 10-formyltetrahydrofolate-[Glu](5) + ADP + 3 Water + proton + hydrogenphosphate  (cytosol)
   Genes: Bifidobacterium_adolescentis_BBMN23__.RAST.CDS.1236 and Bifidobacterium_adolescentis_BBMN23__.RAST.CDS.1236
   MetaNetX MNXR81305

10. Methenyltetrahydrofolate Cyclohydrolase, EC 3.5.4.9
   Water + 5,10-Methenyltetrahydrofolate ⇌ 10-Formyltetrahydrofolate + proton  (cytosol)
   Genes: Bifidobacterium_adolescentis_BBMN23__.RAST.CDS.197 or (Bifidobacterium_adolescentis_BBMN23__.RAST.CDS.736 and Bifidobacterium_adolescentis_BBMN23__.RAST.CDS.736)
   Rhea 23703; KEGG R01655; MetaNetX MNXR101748

11. dihydropteroate synthase, EC 2.5.1.15
   2-Amino-4-hydroxy-6-hydroxymethyl-7,8-dihydropteridine diphosphate + 4-Aminobenzoate → Dihydropteroate + Diphosphate  (cytosol)
   Genes: Bifidobacterium_adolescentis_BBMN23__.RAST.CDS.447
   MetaNetX MNXR69004

12. alkaline phosphatase (Dihydroneopterin), EC 3.1.3.1
   7,8-dihydroneopterin 3-triphosphate(4-) + 3 Water → Dihydroneopterin + 2 proton + 3 hydrogenphosphate  (cytosol)
   Genes: Bifidobacterium_adolescentis_BBMN23__.RAST.CDS.1724
   MetaNetX MNXR603

13. dihydroneopterin aldolase, EC 4.1.2.25
   Dihydroneopterin → 2-Amino-4-hydroxy-6-hydroxymethyl-7,8-dihydropteridine + glycolaldehyde  (cytosol)
   Genes: Bifidobacterium_adolescentis_BBMN23__.RAST.CDS.448
   MetaNetX MNXR1567

14. 5-Formethyltetrahydrofolate Cyclo-Ligase, EC 6.3.3.2
   5-formyltetrahydrofolate(2-) + ATP → ADP + 5,10-Methenyltetrahydrofolate + hydrogenphosphate  (cytosol)
   Genes: Bifidobacterium_adolescentis_BBMN23__.RAST.CDS.324
   Rhea 10491; KEGG R02301; MetaNetX MNXR99668

15. Methylenetetrahydrofolate Dehydrogenase (NADP), EC 1.5.1.5
   5,10-Methylenetetrahydrofolate + Nicotinamide adenine dinucleotide phosphate ⇌ 5,10-Methenyltetrahydrofolate + Nicotinamide adenine dinucleotide phosphate - reduced  (cytosol)
   Genes: Bifidobacterium_adolescentis_BBMN23__.RAST.CDS.736 and Bifidobacterium_adolescentis_BBMN23__.RAST.CDS.736
   Rhea 22815; KEGG R01220; MetaNetX MNXR101749

16. methylenetetrahydrofolate reductase NADPH2, EC 1.5.1.20
   5-Methyltetrahydrofolate + Nicotinamide adenine dinucleotide phosphate ⇌ 2 proton + 5,10-Methylenetetrahydrofolate + Nicotinamide adenine dinucleotide phosphate - reduced  (cytosol)
   Genes: Bifidobacterium_adolescentis_BBMN23__.RAST.CDS.883
   MetaNetX MNXR3645

17. GTP 7, 8-8, 9-Dihydrolase, EC 3.5.4.16
   GTP + Water → Formamidopyrimidine nucleoside triphosphate  (cytosol)
   Genes: Bifidobacterium_adolescentis_BBMN23__.RAST.CDS.446
   MetaNetX MNXR2834

18. Formamidopyrimidine Nucleoside Triphosphate 7, 8-8, 9-Dihydrolase, EC 3.5.4.16
   Formamidopyrimidine nucleoside triphosphate + Water → 2,5-Diaminopyrimidine nucleoside triphosphate + Formate + proton  (cytosol)
   Genes: Bifidobacterium_adolescentis_BBMN23__.RAST.CDS.446
   MetaNetX MNXR85297

19. GTP 7, 8-8, 9-Dihydrolase, EC 3.5.4.16
   2,5-Diaminopyrimidine nucleoside triphosphate → 2,5-Diamino-6-(5-triphosphoryl-3,4-trihydroxy-2-oxopentyl)- amino-4-oxopyrimidine  (cytosol)
   Genes: Bifidobacterium_adolescentis_BBMN23__.RAST.CDS.446
   MetaNetX MNXR74388

20. 2-Amino-4-Hydroxy-6- (Erythro-1, 2, 3-Trihydroxypropyl) Dihydropteridine Triphosphate 7, 8-8, 9-Dihydrolase, EC 3.5.4.16
   7,8-dihydroneopterin 3-triphosphate(4-) + Water → 2,5-Diamino-6-(5-triphosphoryl-3,4-trihydroxy-2-oxopentyl)- amino-4-oxopyrimidine  (cytosol)
   Genes: Bifidobacterium_adolescentis_BBMN23__.RAST.CDS.446
   MetaNetX MNXR74304

Genes: Bifidobacterium_adolescentis_BBMN23__.RAST.CDS.71, Bifidobacterium_adolescentis_BBMN23__.RAST.CDS.31, Bifidobacterium_adolescentis_BBMN23__.RAST.CDS.1724, Bifidobacterium_adolescentis_BBMN23__.RAST.CDS.425, Bifidobacterium_adolescentis_BBMN23__.RAST.CDS.1236, Bifidobacterium_adolescentis_BBMN23__.RAST.CDS.448, Bifidobacterium_adolescentis_BBMN23__.RAST.CDS.447, Bifidobacterium_adolescentis_BBMN23__.RAST.CDS.324, Bifidobacterium_adolescentis_BBMN23__.RAST.CDS.197, Bifidobacterium_adolescentis_BBMN23__.RAST.CDS.883, Bifidobacterium_adolescentis_BBMN23__.RAST.CDS.736, Bifidobacterium_adolescentis_BBMN23__.RAST.CDS.446